EMBL GEMs Acidovorax konjaci DSM 7481: Vitamins and Cofactor Biosynthesis
Organism: Acidovorax konjaci DSM 7481
6 reactions and 4 genes.
The model file names no subsystems; reactions are grouped by the subsystem or pathway that their identifiers have in BiGG, VMH, KEGG or MetaCyc, so a group may be only a fragment of its pathway.

- CoA + H2O → 2 H+ + Pantetheine 4'-phosphate + Adenosine 3',5'-bisphosphate in the cytosol. Acyl Carrier Protein Synthase (EC 3.6.1.-), encoded by WP_092955051.1.
- 4-Amino-5-hydroxymethyl-2-methylpyrimidine + CTP → 4-Amino-2-methyl-5-phosphomethylpyrimidine + CDP + H+ in the cytosol. Hydroxymethylpyrimidine kinase (CTP), encoded by WP_092950960.1.
- 4-Amino-5-hydroxymethyl-2-methylpyrimidine + UTP → 4-Amino-2-methyl-5-phosphomethylpyrimidine + H+ + UDP in the cytosol. Hydroxymethylpyrimidine kinase (UTP), encoded by WP_092950960.1.
- 4-Amino-5-hydroxymethyl-2-methylpyrimidine + GTP → 4-Amino-2-methyl-5-phosphomethylpyrimidine + GDP + H+ in the cytosol. Hydroxymethylpyrimidine kinase (GTP), encoded by WP_092950960.1.
- 2-C-methyl-D-erythritol 2,4-cyclodiphosphate + H+ + Ferredoxin (reduced form 4:2) → 1-hydroxy-2-methyl-2-(E)-butenyl 4-diphosphate + H2O + Ferredoxin (oxidized form 4:2) in the cytosol. 2C-methyl-D-erythritol 2,4 cyclodiphosphate dehydratase, encoded by WP_092949458.1.
- D-4'-Phosphopantothenate + CTP + L-Cysteine → N-((R)-4-Phosphopantothenoyl)-L-cysteine + CDP + H+ + Phosphate in the cytosol. Phosphopantothenate-cysteine ligase (EC 6.3.2.5), encoded by WP_092949289.1.